Organism: Flavonifractor plautii 1_3_50AFAA. Proteins placed by automatic annotation (unreviewed entries).

Member: cysteine desulfurase (EC 2.8.1.7). Genes: iscS (HMPREF9460_00418, A0A096DHT1)
  (sulfur carrier)-H + L-cysteine = (sulfur carrier)-SH + L-alanine [RHEA:43892]

Pathway: iron-sulfur cluster biosynthesis (cofactor biosynthesis) in Flavonifractor plautii 1_3_50AFAA.
